One subsystem of AGORA2 Dermacoccus nishinomiyaensis DSM 20448, a genome-scale metabolic model of Dermacoccus nishinomiyaensis DSM 20448, version 2.01: 9 reactions and 16 genes.

reaction | equation | compartment | EC | gene rule | PMID
3, 4-Dihydroxyphenylethyleneglycol:NAD+ Oxidoreductase | 3,4-Dihydroxymandelaldehyde + H+ + NADH ⇌ 3,4-Dihydroxyphenylethyleneglycol + NAD+ | cytosol | 1.1.1.1 | g.244937.CDS.52 or g.244937.CDS.568 or g.244937.CDS.1190 or g.244937.CDS.848 or g.244937.CDS.330 or g.244937.CDS.2670 | -
3-Hydroxy-L-Tyrosine Carboxy-Lyase | L-dopa + H+ → CO2 + Dopamine | cytosol | 4.1.1.28 | g.244937.CDS.660 | -
4 carboxy 2 hydroxymuconate 6 semialdehyde dehydrogenase | 5-Carboxymethyl-2-hydroxymuconate semialdehyde + H2O + NAD+ → 5-Carboxymethyl-2-hydroxymuconate + 2 H+ + NADH | cytosol | 1.1.1.312 | g.244937.CDS.185 | -
2,4-dihydroxyhept-2-ene-1,7-dioic acid aldolase | 2,4-Dihydroxyhept-2-enedioate → Pyruvate + Succinic semialdehyde | cytosol | 4.1.2.52 | g.244937.CDS.1427 | -
2-hydroxyhepta-2,4-diene-1,7-dioate isomerase | 2-Hydroxyhepta-2-4-dienedioate ⇌ 2-Oxohept-3-ene-1,7-dioate | cytosol | 4.1.1.68 | g.244937.CDS.260 | -
Arogenate dehydrogenase (NAD+) | L-Arogenate + NAD+ ⇌ CO2 + NADH + L-tyrosine | cytosol | 1.3.1.43 | g.244937.CDS.1763 | -
Arogenate dehydrogenase (NADP+) | L-Arogenate + NADP+ ⇌ CO2 + NADPH + L-tyrosine | cytosol | 1.3.1.78 | g.244937.CDS.1763 | -
L-Tyrosine Carboxy-Lyase | H+ + L-tyrosine → CO2 + Tyramine | cytosol | 4.1.1.25, 4.1.1.28 | g.244937.CDS.660 | -
Tyrosine Transaminase | 2-Oxoglutarate + L-tyrosine ⇌ 3-(4-hydroxyphenyl)pyruvate + L-glutamate | cytosol | 2.6.1.1, 2.6.1.5, 2.6.1.57, 2.6.1.9 | (g.244937.CDS.1803 or g.244937.CDS.1065 or g.244937.CDS.1774 or g.244937.CDS.864) or g.244937.CDS.864 or (unknown gene and g.244937.CDS.1446) | -

Subsystem: Tyrosine metabolism